# brain small vessel disease 3

Organism: Mus musculus
Source: Rat Genome Database disease ontology annotations
Evidence codes: ISO sequence orthology

A brain small vessel disease characterized by impaired basement membrane morphology resulting in increased fragility of cerebral blood vessels and an increased risk of intracranial bleeds of variable severity that has material basis in homozygous or compound heterozygous mutation in the COLGALT1 gene on chromosome 19p13.11.

Genes annotated directly (1):
- Colgalt1 (collagen beta(1-O)galactosyltransferase 1): ISO from OMIM; ISO from ClinVar PMID:25741868

Identifier: DOID:0112315
Synonyms: BSVD3; COLGALT1-RELATED CONDITION
Parent terms: is a autosomal recessive disease; is a brain small vessel disease
